Organism: Triticum turgidum
Source: MapMan bin assignment (PLAZA 5.0)

Genes assigned to this bin (1):
- LSM5

MapMan bin: RNA processing > pre-mRNA splicing > U6-associated LSm accessory ribonucleoprotein complex > component LSm5
Identifier: 16.2.3.5
Parent bin: RNA processing > pre-mRNA splicing > U6-associated LSm accessory ribonucleoprotein complex
